DUMP biosynthesis in Myroides pelagicus

Class: Pyrimidine metabolism. Proteins placed by automatic annotation (unreviewed entries).

Sub-pathway: dUMP from dCTP (dUTP route)
Step 2 of 2: dUTP diphosphatase (EC 3.6.1.23). Genes: dut (GJV77_05495, A0A7K1GKN0)
  dUTP + H2O = dUMP + diphosphate + H(+) [RHEA:10248]
